Organism: Desulfofundulus thermosubterraneus DSM 16057. Proteins placed by automatic annotation (unreviewed entries).

Sub-pathway: S-adenosyl-L-methionine from L-methionine
Step 1 of 1: methionine adenosyltransferase (EC 2.5.1.6). Genes: metK (SAMN02745219_02189, A0A1M6I210)
  L-methionine + ATP + H2O = S-adenosyl-L-methionine + phosphate + diphosphate [RHEA:21080]

Pathway: S-adenosyl-L-methionine biosynthesis (amino-acid biosynthesis) in Desulfofundulus thermosubterraneus DSM 16057.
